IMP biosynthesis via salvage pathway in Acanthosepion pharaonis

Class: Purine metabolism. Proteins placed by automatic annotation (unreviewed entries).

Sub-pathway: IMP from AMP
Step 1 of 1: AMP deaminase (EC 3.5.4.6). Genes: SPHA_20556 (A0A812BQZ0)
  AMP + H2O + H(+) = IMP + NH4(+) [RHEA:14777]

Sub-pathway: IMP from hypoxanthine
Step 1 of 1: hypoxanthine phosphoribosyltransferase (EC 2.4.2.8). Genes: SPHA_72774 (A0A812EHS9)
  IMP + diphosphate = hypoxanthine + 5-phospho-alpha-D-ribose 1-diphosphate [RHEA:17973]
